Protoheme biosynthesis in Gossypium darwinii

Class: Porphyrin-containing compound metabolism. Proteins placed by automatic annotation (unreviewed entries).

Sub-pathway: protoheme from protoporphyrin-IX
Step 1 of 1: protoporphyrin ferrochelatase (EC 4.98.1.1). Genes: ES288_D11G264800v1 (A0A5D2APT6), ES288_D08G309600v1 (A0A5D2BQA0), ES288_D06G110200v1 (A0A5D2C8I1), ES288_D05G048000v1 (A0A5D2CG02), ES288_D04G048000v1 (A0A5D2CX07), ES288_A11G255400v1 (A0A5D2ENT6), ES288_A08G294200v1 (A0A5D2FUB5), ES288_A05G045900v1 (A0A5D2GBH4), ES288_A05G420900v1 (A0A5D2GRX5), ES288_A05G420800v1 (A0A5D2GSX1)
  heme b + 2 H(+) = protoporphyrin IX + Fe(2+) [RHEA:22584]
